Tyrosine metabolism in Campylobacter gracilis RM3268
Subsystem of AGORA2 Campylobacter gracilis RM3268, a genome-scale metabolic model of Campylobacter gracilis RM3268, version 2.01. It holds 5 reactions and 7 genes.

reaction | equation | compartment | EC | gene rule | PMID
Arogenate dehydrogenase (NAD+) | L-Arogenate + NAD+ <-> CO2 + NADH + L-tyrosine | cytosol | 1.3.1.43 | 553220.3.2083_24.peg | -
2-iminoacetate synthase | S-Adenosyl-L-methionine + NADPH + L-tyrosine <-> 5-Deoxyadenosine + H+ + Iminoglycine + L-methionine + NADP+ + p-Cresol | cytosol | - | 553220.3.1423.peg | -
Tyrosine Transaminase | 2-Oxoglutarate + L-tyrosine <-> 3-(4-hydroxyphenyl)pyruvate + L-glutamate | cytosol | 2.6.1.1, 2.6.1.5, 2.6.1.57, 2.6.1.9 | 553220.3.1966_20.peg or 553220.3.324_17_20.peg or 553220.3.324_17_20.peg or 553220.3.439_21.peg or 553220.3.777_21.peg | -
prephenate dehydrogenase | NAD+ + Prephenate -> 3-(4-hydroxyphenyl)pyruvate + CO2 + NADH | cytosol | 1.3.1.12 | 553220.3.2083_24.peg | -
PrephenateNADP+ oxidoreductase(decarboxylating) | NADP+ + Prephenate -> 3-(4-hydroxyphenyl)pyruvate + CO2 + NADPH | cytosol | 1.3.1.13 | g.2260.peg.1363 | -